folate polyglutamylation in Heterosigma akashiwo
Subsystem of 16bestgem Heterosigma akashiwo, a genome-scale metabolic model of Heterosigma akashiwo. It holds 5 reactions and 13 genes.

1. FPGS
   a tetrahydrofolate + L-glutamate + ATP => a tetrahydrofolate + ADP + phosphate  (cytosol)
   Genes: (H_akashiwo_Contig159_16_1 and H_akashiwo_Contig40_13_1) or (H_akashiwo_Contig860_4_1 and H_akashiwo_Contig1030_3_1) or (H_akashiwo_Contig148_11_1 and H_akashiwo_Contig62_18_1) or (H_akashiwo_Contig1822_9_1) or (H_akashiwo_Contig1030_3_1) or (H_akashiwo_Contig1030_7_1)

2. Formate:tetrahydrofolate ligase (ADP-forming)
   a tetrahydrofolate + ATP + formate => an N10-formyltetrahydrofolate + ADP + phosphate  (cytosol)
   Genes: (H_akashiwo_Contig1221_6_4) or (H_akashiwo_Contig3_31_1) or (H_akashiwo_Contig807_20_1)

3. FORMYLTHFGLUSYNTH-RXN
   an N10-formyltetrahydrofolate + L-glutamate + ATP => an N10-formyltetrahydrofolate + ADP + phosphate  (cytosol)
   Genes: (H_akashiwo_Contig159_16_1 and H_akashiwo_Contig40_13_1) or (H_akashiwo_Contig860_4_1 and H_akashiwo_Contig1030_3_1) or (H_akashiwo_Contig148_11_1 and H_akashiwo_Contig62_18_1) or (H_akashiwo_Contig1822_9_1) or (H_akashiwo_Contig1030_3_1) or (H_akashiwo_Contig1030_7_1)

4. 5,10-Methylenetetrahydrofolate:glycine hydroxymethyltransferase
   L-serine + a tetrahydrofolate <=> glycine + a 5,10-methylenetetrahydrofolate + H2O  (cytosol)
   Genes: (H_akashiwo_Contig60_22_2) or (H_akashiwo_Contig152_2_1)

5. RXN0-2921
   a 5,10-methylenetetrahydrofolate + L-glutamate + ATP => a 5,10-methylenetetrahydrofolate + ADP + phosphate  (cytosol)
   Genes: (H_akashiwo_Contig159_16_1 and H_akashiwo_Contig40_13_1) or (H_akashiwo_Contig148_11_1 and H_akashiwo_Contig62_18_1) or (H_akashiwo_Contig860_4_1 and H_akashiwo_Contig1030_3_1) or (H_akashiwo_Contig1822_9_1) or (H_akashiwo_Contig1030_3_1) or (H_akashiwo_Contig1030_7_1)

Genes: H_akashiwo_Contig159_16_1, H_akashiwo_Contig40_13_1, H_akashiwo_Contig860_4_1, H_akashiwo_Contig1030_3_1, H_akashiwo_Contig148_11_1, H_akashiwo_Contig62_18_1, H_akashiwo_Contig1822_9_1, H_akashiwo_Contig1030_7_1, H_akashiwo_Contig1221_6_4, H_akashiwo_Contig3_31_1, H_akashiwo_Contig807_20_1, H_akashiwo_Contig60_22_2, H_akashiwo_Contig152_2_1